Amino Acid Metabolism in Crenotalea thermophila DSM 14807
Subsystem of EMBL GEMs Crenotalea thermophila DSM 14807, a genome-scale metabolic model of Crenotalea thermophila DSM 14807. It holds 3 reactions and 3 genes.
The model file names no subsystems; reactions are grouped by the subsystem or pathway that their identifiers have in BiGG, VMH, KEGG or MetaCyc, so a group may be only a fragment of its pathway.

- L-Alanine + H2O + NAD+ -> H+ + NADH + Ammonium + Pyruvate in the cytosol. L-alanine dehydrogenase (EC 1.4.1.1), encoded by WP_092457582.1.
- L-Glutamate 5-semialdehyde + H2O + NAD+ -> L-Glutamate + 2 H+ + NADH in the cytosol. PUTA3 (EC 1.2.1.88), encoded by WP_092460540.1.
- N2-Acetyl-L-ornithine + L-Glutamate <-> N-Acetyl-L-glutamate + Ornithine in the cytosol. Ornithine transacetylase (EC 2.3.1.35), encoded by WP_092459320.1.

Genes: WP_092457582.1, WP_092459320.1, WP_092460540.1